Urate degradation in Blyttiomyces helicus

Class: Purine metabolism. Proteins placed by automatic annotation (unreviewed entries).

Sub-pathway: (S)-allantoin from urate
Step 1 of 3: factor independent urate hydroxylase (EC 1.7.3.3). Genes: BDK51DRAFT_22759 (A0A4P9W6U1)
  urate + O2 + H2O = 5-hydroxyisourate + H2O2 [RHEA:21368]
